2797506.3 (emmamglass/ProbioticsAndWomensHealth): Ubiquinone and other terpenoid-quinone biosynthesis
Organism: Enterobacter dykesii
32 reactions and 47 genes.
The model file names no subsystems; reactions are grouped by the subsystem or pathway that their identifiers have in BiGG, VMH, KEGG or MetaCyc, so a group may be only a fragment of its pathway.
Identifiers like eau:DI57_03590 are KEGG genes, often of other species, which seem to stand in for this genome's matching genes.

1. 4-hydroxy-3-polyprenylbenzoate carboxy-lyase (rxn33766_c), EC 4.1.1.-
   2-Polyprenylphenol + CO2 <-> 4-Hydroxy-3-polyprenylbenzoate + H+  (cytosol)
   Genes: eau:DI57_03590 or kpn:KPN_01161 or enx:NI40_021195 or ern:BFV67_17435

2. Polyisopentenylpyrolinate:4-hydroxybenzoate nonaprenyltransferase (rxn11643_c), EC 2.5.1.-, 2.5.1.39
   Polyprenyl diphosphate + 4-Hydroxybenzoate <-> PPi + H+ + 4-Hydroxy-3-polyprenylbenzoate  (cytosol)
   Genes: eau:DI57_17225

3. chorismate pyruvate-lyase (4-hydroxybenzoate-forming) (rxn00966_c), EC 4.1.3.40
   Chorismate -> Pyruvate + 4-Hydroxybenzoate  (cytosol)
   Genes: eau:DI57_17230

4. All-Trans-Octaprenyl-Diphosphate:4-Hydroxybenzoate 3-Octaprenyltransferase (rxn03893_c), EC 2.5.1.-, 2.5.1.39
   4-Hydroxybenzoate + Farnesylfarnesylgeraniol -> 3-Octaprenyl-4-hydroxybenzoate + PPi + H+  (cytosol)
   Genes: eau:DI57_17225

5. RXN-2562 (rxn23800_c), EC 2.1.1.95
   delta-Tocopherol + S-Adenosyl-L-methionine -> beta-Tocopherol + S-Adenosyl-homocysteine + H+  (cytosol)
   Genes: sphb:EP837_02656 or moc:BB934_00915

6. R05614 (rxn32357_c), EC 2.1.1.64
   S-Adenosyl-L-methionine + 2-Octaprenyl-3-methyl-5-hydroxy-6-methoxy-1,4-benzoquinone <-> Ubiquinone-8 + S-Adenosyl-homocysteine + 3 H+  (cytosol)
   Genes: sphm:G432_17560 or asa:ASA_1948 or eau:DI57_03895

7. S-Adenosyl-L-Methionine:3-(All-Trans-Octaprenyl)Benzene-1,2-Diol 2-O-Methyltransferase (rxn03395_c), EC 2.1.1.222
   2-Octaprenyl-6-hydroxyphenol + S-Adenosyl-L-methionine <-> 2-Octaprenyl-6-methoxyphenol + S-Adenosyl-homocysteine + H+  (cytosol)
   Genes: sphm:G432_17560 or asa:ASA_1948 or eau:DI57_03895

8. S-Adenosyl-L-Methionine:3-Polyprenylcatechol 1-O-Methyltransferase; (rxn33220_c), EC 2.1.1.-, 2.1.1.222
   3-Polyprenylcatechol + S-Adenosyl-L-methionine <-> 2-Polyprenyl-6-methoxyphenol + S-Adenosyl-homocysteine + H+  (cytosol)
   Genes: sphm:G432_17560 or asa:ASA_1948 or eau:DI57_03895

9. R08781 (rxn15785_c), EC 2.1.1.114, 2.1.1.64
   S-Adenosyl-L-methionine + 2-Polyprenyl-3-methyl-5-hydroxy-6-methoxy-1,4-benzoquinone <-> S-Adenosyl-homocysteine + Q  (cytosol)
   Genes: sphm:G432_17560 or asa:ASA_1948 or eau:DI57_03895

10. R08774 (rxn15783_c), EC 2.1.1.201
   S-Adenosyl-L-methionine + 2-Polyprenyl-6-methoxy-1,4-benzoquinone <-> 2-Polyprenyl-3-methyl-6-methoxy-1,4-benzoquinone + S-Adenosyl-homocysteine + H+  (cytosol)
   Genes: wfu:AXE80_00935 or eau:DI57_19500 or tar:TALC_01106 or halg:HUG10_01015

11. S-Adenosyl-L-Methione:Demethylmenaquinone Methyltransferase (rxn06831_c), EC 2.1.1.163
   2dmmq7 + S-Adenosyl-L-methionine <-> S-Adenosyl-homocysteine + H+ + mql7  (cytosol)
   Genes: wfu:AXE80_00935 or eau:DI57_19500 or tar:TALC_01106 or halg:HUG10_01015

12. S-adenosyl-L-methione:demethylmenaquinol methyltransferase (rxn16584_c), EC 2.1.1.163
   Demethylmenaquinol + S-Adenosyl-L-methionine <-> S-Adenosyl-homocysteine + H+ + Menaquinol  (cytosol)
   Genes: wfu:AXE80_00935 or eau:DI57_19500 or tar:TALC_01106 or halg:HUG10_01015

13. Nadh:Menaquinone Oxidoreductase (rxn11156_c), EC 1.6.5.2
   NADH + H+ + mql7 <-> NAD + Menaquinol  (cytosol)
   Genes: dat:HRM2_16600 or enx:NI40_010545 or eau:DI57_16310 or ncn:BZZ01_16035 or rsp:RSP_3025 or eau:DI57_10735 or esj:SJ05684_b55300 or dgi:Desgi_2643

14. R08775 (rxn15784_c), EC 1.14.13.-
   2-Polyprenyl-3-methyl-6-methoxy-1,4-benzoquinone + NADPH + O2 <-> 2-Polyprenyl-3-methyl-5-hydroxy-6-methoxy-1,4-benzoquinone + H2O + NADP  (cytosol)
   Genes: enx:NI40_005835

15. R08773 (rxn15782_c), EC 1.14.13.-
   O2 + 2-Polyprenyl-6-methoxyphenol <-> 2-Polyprenyl-6-methoxy-1,4-benzoquinone + H2O  (cytosol)
   Genes: enx:NI40_018205

16. S-adenosyl-L-methionine:gamma-tocopherol 5-O-methyltransferase (rxn27334_c), EC 2.1.1.95
   gamma-Tocopherol + S-Adenosyl-L-methionine -> Vitamin E + S-Adenosyl-homocysteine + H+  (cytosol)
   Genes: sphb:EP837_02656 or moc:BB934_00915

17. Menf (rxn19940_c), EC 5.4.4.2, 5.4.99.6
   Chorismate <-> Isochorismate  (cytosol)
   Genes: eau:DI57_12850 or enx:NI40_015500

18. Sephchc Synthase (rxn17648_c), EC 2.2.1.9
   2-Oxoglutarate + H+ + Isochorismate -> CO2 + 2-Succinyl-5-enolpyruvyl-6-hydroxy-3-cyclohexene-1-carboxylate  (cytosol)
   Genes: enx:NI40_015495

19. 5-Enolpyruvoyl-6-Hydroxy-2-Succinylcyclohex-3-Ene-1-Carboxylate Pyruvate-Lyase [(1R,6R)-6-Hydroxy-2-Succinylcyclohexa-2,4-Diene-1-Carboxylate-Forming] (rxn25492_c), EC 4.2.99.20
   2-Succinyl-5-enolpyruvyl-6-hydroxy-3-cyclohexene-1-carboxylate -> Pyruvate + SHCHC  (cytosol)
   Genes: enx:NI40_015490 or chl:Chy400_0095

20. (1R,6R)-6-hydroxy-2-succinylcyclohexa-2,4-diene-1-carboxylate hydrolyase (2-succinylbenzoate-forming) (rxn20471_c), EC 4.2.1.113
   SHCHC -> Succinylbenzoate + H2O  (cytosol)
   Genes: lcy:LC20004_02975 or eau:DI57_03835

21. O-Succinylbenzoate:CoA ligase (AMP-forming) (rxn02831_c), EC 6.2.1.26
   Succinylbenzoate + ATP + CoA -> Succinylbenzoyl-CoA + PPi + AMP + H+  (cytosol)
   Genes: enx:NI40_015475

22. Naphthoate Synthase (rxn32673_c), EC 4.1.3.36
   Succinylbenzoyl-CoA + H+ <-> 1,4-Dihydroxy-2-naphthoyl-CoA + H2O  (cytosol)
   Genes: enx:NI40_015485

23. 1,4-dihydroxy-2-naphthoyl-CoA hydrolase (rxn25494_c), EC 3.1.2.28
   H2O + 1,4-Dihydroxy-2-naphthoyl-CoA -> 1-4-Dihydroxy-2-naphthoate + CoA + H+  (cytosol)
   Genes: ege:EM595_0480 or enx:NI40_009420 or amq:AMETH_6201

24. rxn04673 (rxn04673_c), EC 2.5.1.-
   Phytyl diphosphate + 1-4-Dihydroxy-2-naphthoate -> Demethylphylloquinone + CO2 + PPi + 2 H+  (cytosol)
   Genes: eau:DI57_19030

25. rxn04674 (rxn04674_c), EC 2.1.1.163
   Demethylphylloquinone + S-Adenosyl-L-methionine -> Vitamin K1 + S-Adenosyl-homocysteine + H+  (cytosol)
   Genes: wfu:AXE80_00935 or eau:DI57_19500 or tar:TALC_01106 or halg:HUG10_01015

26. 4-Hydroxybenzoyl-CoA hydrolase (rxn00965_c), EC 3.1.2.23
   4-Hydroxybenzoyl-CoA + H2O -> CoA + H+ + 4-Hydroxybenzoate  (cytosol)
   Genes: gpb:HDN1F_32790 or hja:BST95_18820 or sclo:SCLO_1003250

27. Tyrosine Transaminase (rxn37937_c), EC 2.6.1.1, 2.6.1.5, 2.6.1.57
   L-Tyrosine + 2-Oxoglutarate <-> p-hydroxyphenylpyruvate + L-Glutamate  (cytosol)
   Genes: enx:NI40_007210 or enx:NI40_001475 or cku:UL82_00420 or enx:NI40_014465

28. rxn03397_c, EC 2.1.1.201
   2-Octaprenyl-6-methoxy-1,4-benzoquinone + S-Adenosyl-L-methionine -> 2-Octaprenyl-3-methyl-6-methoxy-1,4-benzoquinone + S-Adenosyl-homocysteine + H+  (cytosol)
   Genes: wfu:AXE80_00935 or eau:DI57_19500 or tar:TALC_01106 or halg:HUG10_01015

29. 2-Octaprenyl-3-Methyl-6-Methoxy-1,4-Benzoquinone ,Nadph2:Oxygen Oxidoreductase (rxn04139_c), EC 1.14.13.-
   2-Octaprenyl-3-methyl-6-methoxy-1,4-benzoquinone + NADPH + O2 + 3 H+ -> 2-Octaprenyl-3-methyl-5-hydroxy-6-methoxy-1,4-benzoquinone + H2O + NADP  (cytosol)
   Genes: enx:NI40_005835

30. R07501 (rxn23797_c), EC 2.1.1.-, 2.1.1.295
   2-Methyl-6-phytylquinol + S-Adenosyl-L-methionine -> 2,3-Dimethyl-5-phytylquinol + S-Adenosyl-homocysteine + H+  (cytosol)
   Genes: micb:MicB006_2026

31. rxn03394 (rxn03394_c), EC 1.14.13.-
   2-Octaprenylphenol + NADPH + O2 + H+ -> 2-Octaprenyl-6-hydroxyphenol + H2O + NADP  (cytosol)
   Genes: eau:DI57_00820

32. 2-polyprenylphenol,NADPH:oxygen oxidoreductase (6-hydroxylating) (rxn32466_c)
   NADPH + O2 + H+ + 2-Polyprenylphenol <-> H2O + NADP + 3-Polyprenylcatechol  (cytosol)
   Genes: eau:DI57_00820